Organism: Beta vulgaris
Source: MapMan bin assignment (PLAZA 5.0)

Genes assigned to this bin (9):
EL10Ac4g09980, EL10Ac3g07252, EL10Ac8g19282, EL10Ac7g18103, EL10Ac7g18102, EL10Ac3g07015, EL10Ac8g20141, EL10Ac5g11546, EL10Ac3g07253

MapMan bin: Solute transport > carrier-mediated transport > BART superfamily > AEC family > auxin efflux transporter (PIN)
Identifier: 24.2.5.2.1
Parent bin: Solute transport > carrier-mediated transport > BART superfamily > AEC family
